A KEGG organism pathway
Organism: Picosynechococcus sp. PCC 7002 (Prokaryotes > Bacteria > Cyanobacteriota > Picosynechococcus)
Derived from the reference map by orthology, which does not show that the pathway is active here.

Reactions
  3-Chloro-2-methyldienelactone => 3-Chloro-2-methylmaleylacetate. 3-Chloro-2-methyldienelactone + H2O <=> 3-Chloro-2-methylmaleylacetate (R09220, EC 3.1.1.45). Catalysed by carboxymethylenebutenolidase: SYNPCC7002_A2763.
  2-Chloro-5-methyl-cis-dienelactone => 2-Chloro-5-methylmaleylacetate. 2-Chloro-5-methyl-cis-dienelactone + H2O <=> 2-Chloro-5-methylmaleylacetate (R09222, EC 3.1.1.45). Catalysed by carboxymethylenebutenolidase: SYNPCC7002_A2763.

Name of this pathway: Toluene degradation - Picosynechococcus sp. PCC 7002
KEGG pathway syp00623
Class: Metabolism > Xenobiotics biodegradation and metabolism
